One subsystem of EMBL GEMs Okibacterium fritillariae VKM Ac 2059, a genome-scale metabolic model of Okibacterium fritillariae VKM Ac 2059: 42 reactions and 8 genes.
The model file names no subsystems; reactions are grouped by the subsystem or pathway that their identifiers have in BiGG, VMH, KEGG or MetaCyc, so a group may be only a fragment of its pathway.

- Flavin adenine dinucleotide oxidized + Octanoyl-CoA (n-C8:0CoA) <=> Flavin adenine dinucleotide reduced + Trans-Oct-2-enoyl-CoA in the cytosol. Acyl-CoA dehydrogenase (octanoyl-CoA) (EC 1.3.99.3), no gene assigned.
- (S)-3-Hydroxyoctanoyl-CoA <=> H2O + Trans-Oct-2-enoyl-CoA in the cytosol. 3-hydroxyacyl-CoA dehydratase (3-hydroxyoctanoyl-CoA) (EC 4.2.1.74), encoded by WP_079727516.1.
- Dodecanoyl-CoA (n-C12:0CoA) + Flavin adenine dinucleotide oxidized => Trans-Dodec-2-enoyl-CoA + Flavin adenine dinucleotide reduced in the cytosol. Acyl-CoA dehydrogenase (dodecanoyl-CoA) (EC 1.3.99.3), no gene assigned.
- (S)-3-Hydroxydodecanoyl-CoA <=> Trans-Dodec-2-enoyl-CoA + H2O in the cytosol. 3-hydroxyacyl-CoA dehydratase (3-hydroxydodecanoyl-CoA) (EC 4.2.1.74), encoded by WP_079727516.1.
- 2 Acetyl-CoA <=> Acetoacetyl-CoA + Coenzyme A in the cytosol. Acetyl-CoA C-acetyltransferase (EC 2.3.1.9), encoded by WP_079726685.1 or WP_079727517.1.
- Acetoacetyl-CoA + H+ + Nicotinamide adenine dinucleotide - reduced <=> (S)-3-Hydroxybutanoyl-CoA + Nicotinamide adenine dinucleotide in the cytosol. 3-hydroxyacyl-CoA dehydrogenase (acetoacetyl-CoA) (EC 1.1.1.35), encoded by WP_079726407.1 or WP_079727516.1.
- (S)-3-Hydroxybutanoyl-CoA <=> Crotonoyl-CoA + H2O in the cytosol. 3-hydroxyacyl-CoA dehydratase (3-hydroxybutanoyl-CoA) (EC 4.2.1.55), encoded by WP_079727516.1.
- (S)-3-Hydroxybutanoyl-CoA + Nicotinamide adenine dinucleotide => Acetoacetyl-CoA + H+ + Nicotinamide adenine dinucleotide - reduced in the cytosol. 3-hydroxyacyl-CoA dehydrogenase (acetoacetyl-CoA) (EC 1.1.1.35), encoded by WP_079726686.1 or WP_079727516.1.
- Acetoacetyl-CoA + Coenzyme A => 2 Acetyl-CoA in the cytosol. 3-ketoacyl-CoA thiolase (EC 2.3.1.9), encoded by WP_079726685.1 or WP_079727517.1.
- Acetyl-CoA + Butanoyl-CoA <=> 3-Oxohexanoyl-CoA + Coenzyme A in the cytosol. Acetyl-CoA C-acyltransferase (butanoyl-CoA) (r) (EC 2.3.1.9), encoded by WP_079726685.1 or WP_079727517.1.
- 3-Oxohexanoyl-CoA + H+ + Nicotinamide adenine dinucleotide - reduced <=> (S)-3-Hydroxyhexanoyl-CoA + Nicotinamide adenine dinucleotide in the cytosol. 3-hydroxyacyl-CoA dehydrogenase (3-oxohexanoyl-CoA) (EC 1.1.1.35), encoded by WP_079726407.1 or WP_079727516.1.
- (S)-3-Hydroxyhexanoyl-CoA <=> H2O + Trans-Hex-2-enoyl-CoA in the cytosol. 3-hydroxyacyl-CoA dehydratase (3-hydroxyhexanoyl-CoA) (EC 4.2.1.74), encoded by WP_079727516.1.
- (S)-3-Hydroxyhexanoyl-CoA + Nicotinamide adenine dinucleotide => 3-Oxohexanoyl-CoA + H+ + Nicotinamide adenine dinucleotide - reduced in the cytosol. 3-hydroxyacyl-CoA dehydrogenase (3-oxohexanoyl-CoA) (EC 1.1.1.35), encoded by WP_079726686.1 or WP_079727516.1.
- Acetyl-CoA + Hexanoyl-CoA (n-C6:0CoA) <=> 3-Oxooctanoyl-CoA + Coenzyme A in the cytosol. Acetyl-CoA C-acyltransferase (hexanoyl-CoA) (r) (EC 2.3.1.9), encoded by WP_079726685.1 or WP_079727517.1.
- 3-Oxooctanoyl-CoA + H+ + Nicotinamide adenine dinucleotide - reduced <=> (S)-3-Hydroxyoctanoyl-CoA + Nicotinamide adenine dinucleotide in the cytosol. 3-hydroxyacyl-CoA dehydrogenase (3-oxooctanoyl-CoA) (EC 1.1.1.35), encoded by WP_079726407.1 or WP_079727516.1.
- (S)-3-Hydroxyoctanoyl-CoA + Nicotinamide adenine dinucleotide => 3-Oxooctanoyl-CoA + H+ + Nicotinamide adenine dinucleotide - reduced in the cytosol. 3-hydroxyacyl-CoA dehydrogenase (3-oxooctanoyl-CoA) (EC 1.1.1.35), encoded by WP_079726686.1 or WP_079727516.1.
- Acetyl-CoA + Octanoyl-CoA (n-C8:0CoA) <=> 3-Oxodecanoyl-CoA + Coenzyme A in the cytosol. Acetyl-CoA C-acyltransferase (octanoyl-CoA) (r) (EC 2.3.1.9), encoded by WP_079726685.1 or WP_079727517.1.
- 3-Oxodecanoyl-CoA + H+ + Nicotinamide adenine dinucleotide - reduced <=> (S)-3-Hydroxydecanoyl-CoA + Nicotinamide adenine dinucleotide in the cytosol. 3-hydroxyacyl-CoA dehydrogenase (3-oxodecanoyl-CoA) (EC 1.1.1.35), encoded by WP_079726407.1 or WP_079727516.1.
- (S)-3-Hydroxydecanoyl-CoA <=> Trans-Dec-2-enoyl-CoA + H2O in the cytosol. 3-hydroxyacyl-CoA dehydratase (3-hydroxydecanoyl-CoA) (EC 4.2.1.74), encoded by WP_079727516.1.
- (S)-3-Hydroxydecanoyl-CoA + Nicotinamide adenine dinucleotide => 3-Oxodecanoyl-CoA + H+ + Nicotinamide adenine dinucleotide - reduced in the cytosol. 3-hydroxyacyl-CoA dehydrogenase (3-oxodecanoyl-CoA) (EC 1.1.1.35), encoded by WP_079726686.1 or WP_079727516.1.
- Acetyl-CoA + Dodecanoyl-CoA (n-C12:0CoA) <=> 3-Oxotetradecanoyl-CoA + Coenzyme A in the cytosol. Acetyl-CoA C-acyltransferase (dodecanoyl-CoA) (r) (EC 2.3.1.9), encoded by WP_079726685.1 or WP_079727517.1.
- 3-Oxotetradecanoyl-CoA + H+ + Nicotinamide adenine dinucleotide - reduced <=> (S)-3-Hydroxytetradecanoyl-CoA + Nicotinamide adenine dinucleotide in the cytosol. 3-hydroxyacyl-CoA dehydrogenase (3-oxotetradecanoyl-CoA) (EC 1.1.1.35), encoded by WP_079726407.1 or WP_079727516.1.
- (S)-3-Hydroxytetradecanoyl-CoA <=> H2O + Trans-Tetradec-2-enoyl-CoA in the cytosol. 3-hydroxyacyl-CoA dehydratase (3-hydroxytetradecanoyl-CoA) (EC 4.2.1.74), encoded by WP_079727516.1.
- (S)-3-Hydroxytetradecanoyl-CoA + Nicotinamide adenine dinucleotide => 3-Oxotetradecanoyl-CoA + H+ + Nicotinamide adenine dinucleotide - reduced in the cytosol. 3-hydroxyacyl-CoA dehydrogenase (3-oxotetradecanoyl-CoA) (EC 1.1.1.35), encoded by WP_079726686.1 or WP_079727516.1.
- Acetyl-CoA + Tetradecanoyl-CoA (n-C14:0CoA) <=> 3-Oxohexadecanoyl-CoA + Coenzyme A in the cytosol. Acetyl-CoA C-acyltransferase (tetradecanoyl-CoA) (r) (EC 2.3.1.9), encoded by WP_079726685.1 or WP_079727517.1.
- 3-Oxohexadecanoyl-CoA + H+ + Nicotinamide adenine dinucleotide - reduced <=> (S)-3-Hydroxyhexadecanoyl-CoA + Nicotinamide adenine dinucleotide in the cytosol. 3-hydroxyacyl-CoA dehydrogenase (3-oxohexadecanoyl-CoA) (EC 1.1.1.35), encoded by WP_079726407.1 or WP_079727516.1.
- (S)-3-Hydroxyhexadecanoyl-CoA <=> H2O + Trans-Hexadec-2-enoyl-CoA in the cytosol. 3-hydroxyacyl-CoA dehydratase (3-hydroxyhexadecanoyl-CoA) (EC 4.2.1.74), encoded by WP_079727516.1.
- (S)-3-Hydroxyhexadecanoyl-CoA + Nicotinamide adenine dinucleotide => 3-Oxohexadecanoyl-CoA + H+ + Nicotinamide adenine dinucleotide - reduced in the cytosol. 3-hydroxyacyl-CoA dehydrogenase (3-oxohexadecanoyl-CoA) (EC 1.1.1.35), encoded by WP_079726686.1 or WP_079727516.1.
- 3-Oxooctadecanoyl-CoA + Coenzyme A <=> Acetyl-CoA + Palmitoyl-CoA (n-C16:0CoA) in the cytosol. Acetyl-CoA acyltransferase (hexadecanoyl-CoA), (r), encoded by WP_079726685.1 or WP_079727517.1.
- Acetyl-CoA + ATP + Bicarbonate => ADP + H+ + Malonyl-CoA + Phosphate in the cytosol. Acetyl-CoA carboxylase (EC 6.4.1.2), no gene assigned.
- Acyl carrier protein + Malonyl-CoA <=> Coenzyme A + Malonyl-[acyl-carrier protein] in the cytosol. Malonyl-CoA-ACP transacylase (EC 2.3.1.86), encoded by WP_079727477.1.
- Acetoacetyl-ACP + 17 H+ + 5 Malonyl-[acyl-carrier protein] + 12 Nicotinamide adenine dinucleotide phosphate - reduced => 5 Acyl carrier protein + 5 CO2 + 6 H2O + Myristoyl-ACP (n-C14:0ACP) + 12 Nicotinamide adenine dinucleotide phosphate in the cytosol. Fatty acid biosynthesis (n-C14:0), no gene assigned.
- Acyl carrier protein + Acetyl-CoA <=> Acetyl-ACP + Coenzyme A in the cytosol. Acetyl-CoA ACP transacylase (EC 2.3.1.86), encoded by WP_079726385.1 or WP_079727475.1.
- Acetyl-ACP + H+ + Malonyl-[acyl-carrier protein] => Acyl carrier protein + Acetoacetyl-ACP + CO2 in the cytosol. Beta-ketoacyl-ACP synthase (EC 2.3.1.86), encoded by WP_079727475.1.
- Acetyl-CoA + H+ + Malonyl-[acyl-carrier protein] => Acetoacetyl-ACP + CO2 + Coenzyme A in the cytosol. Beta-ketoacyl-ACP synthase (2) (EC 2.3.1.180), encoded by WP_079726385.1 or WP_079727475.1.
- H+ + Malonyl-[acyl-carrier protein] => Acetyl-ACP + CO2 in the cytosol. Malonyl-ACP decarboxylase (EC 4.1.1.87), encoded by WP_079727475.1.
- 3-Oxododecanoyl-CoA + Coenzyme A => Acetyl-CoA + Decanoyl-CoA (n-C10:0CoA) in the cytosol. Acetyl-CoA C-acyltransferase (decanoyl-CoA) (r) (EC 2.3.1.9), encoded by WP_079726685.1 or WP_079727517.1.
- (S)-3-Hydroxyoctadecanoyl-CoA <=> H2O + Trans-Octadec-2-enoyl-CoA in the cytosol. 3-hydroxyacyl-CoA dehydratase (3-hydroxyoctadecanoyl-CoA) (EC 4.2.1.134), encoded by WP_079727516.1.
- 3-Oxododecanoyl-CoA + H+ + Nicotinamide adenine dinucleotide - reduced <=> (S)-3-Hydroxydodecanoyl-CoA + Nicotinamide adenine dinucleotide in the cytosol. 3-hydroxyacyl-CoA dehydrogenase (3-oxododecanoyl-CoA) (EC 1.1.1.35), encoded by WP_079726407.1 or WP_079727516.1.
- (S)-3-Hydroxydodecanoyl-CoA + Nicotinamide adenine dinucleotide => 3-Oxododecanoyl-CoA + H+ + Nicotinamide adenine dinucleotide - reduced in the cytosol. 3-hydroxyacyl-CoA dehydrogenase (3-oxododecanoyl-CoA) (EC 1.1.1.35), encoded by WP_079726686.1 or WP_079727516.1.
- 3-Oxooctadecanoyl-CoA + H+ + Nicotinamide adenine dinucleotide - reduced <=> (S)-3-Hydroxyoctadecanoyl-CoA + Nicotinamide adenine dinucleotide in the cytosol. 3-hydroxyacyl-CoA dehydrogenase (3-oxooctadecanoyl-CoA), peroxisomal (EC 1.1.1.35), encoded by WP_079726407.1 or WP_079727516.1.
- (S)-3-Hydroxyoctadecanoyl-CoA + Nicotinamide adenine dinucleotide => 3-Oxooctadecanoyl-CoA + H+ + Nicotinamide adenine dinucleotide - reduced in the cytosol. 3-hydroxyacyl-CoA dehydrogenase (3-oxooctadecanoyl-CoA) (EC 1.1.1.35), encoded by WP_079727516.1.

Genes: WP_079726685.1, WP_079727517.1, WP_079726385.1, WP_079727475.1, WP_079727516.1, WP_079726407.1, WP_079726686.1, WP_079727477.1

Subsystem: Membrane Lipid Metabolism